MapMan bin: DNA damage response > homologous recombination repair (HR) > BRCC DNA-damage response complex > component BRCA2
Species: Oryza sativa ssp. indica
Database: MapMan bin assignment (PLAZA 5.0)
Identifier: 14.3.2.1
Parent bin: DNA damage response > homologous recombination repair (HR) > BRCC DNA-damage response complex

Genes assigned to this bin (1):
- OsR498G0100216000.01
